FMN biosynthesis in Microbacterium sorbitolivorans

Class: Cofactor biosynthesis. Proteins placed by automatic annotation (unreviewed entries).

Sub-pathway: FMN from riboflavin (ATP route)
Step 1 of 1: riboflavin kinase (EC 2.7.1.26); FAD synthase (EC 2.7.7.2). Genes: DTO57_09395 (A0A367XXN7)
  riboflavin + ATP = FMN + ADP + H(+) [RHEA:14357]
  FMN + ATP + H(+) = FAD + diphosphate [RHEA:17237]
